Fatty acid activation in Bacillus halosaccharovorans DSM 25387
Subsystem of EMBL GEMs Bacillus halosaccharovorans DSM 25387, a genome-scale metabolic model of Bacillus halosaccharovorans DSM 25387. It holds 3 reactions and 2 genes.
The model file names no subsystems; reactions are grouped by the subsystem or pathway that their identifiers have in BiGG, VMH, KEGG or MetaCyc, so a group may be only a fragment of its pathway.

1. Fatty acid  CoA ligase  hexadecanoate (FACOAL160), EC 6.2.1.3
   ATP + CoA + Hexadecanoate (n-C16:0) → AMP + Palmitoyl-CoA (n-C16:0CoA) + Diphosphate  (cytosol)
   Genes: WP_078432502.1 or WP_078435629.1

2. Fatty acid  CoA ligase  hexadecenoate (FACOAL161)
   ATP + CoA + Hexadecenoate (n-C16:1) → AMP + Hexadecenoyl-CoA (n-C16:1CoA) + Diphosphate  (cytosol)
   Genes: WP_078432502.1 or WP_078435629.1

3. Fatty acid  CoA ligase  octadecenoate (FACOAL181)
   ATP + CoA + Octadecenoate (n-C18:1) → AMP + Octadecenoyl-CoA (n-C18:1CoA) + Diphosphate  (cytosol)
   Genes: WP_078432502.1 or WP_078435629.1